Organism: Rattus norvegicus (translated from human by orthology)
Modification: phosphorylation
Evidence: text mining, prediction, high-throughput screens or automatic expansion of pathway diagrams; not curated as such by hand; the effect may be indirect

Proteins and sites reported downstream:
Bad: Ser113 [REACH; PMID 29750154]; Ser137 [REACH; PMID 29750154]
Cdk1: Tyr15 [Sparser; PMID 20428502]
Gria2: Ser880 [REACH, Sparser; PMID 24252411]
Limk1: Thr508 [NCI-PID; PMID 15189451]
Nfkbia: Ser32 [REACH; PMID 29752472]; Ser36 [REACH; PMID 29752472]
Pea15: Ser116 [REACH; PMID 19960371]
Ptk2: Tyr397 [REACH; PMID 25945102]
Tp53: Ser15 [REACH; PMID 23028672]

Upstream protein: Casp3
Protein name: Caspase-3